Organism: Glycine max
Source: MapMan bin assignment (MapMan store resource 533)

Genes assigned to this bin (2):
- atpE (ATP synthase epsilon chain)
- glyma.02g184000

MapMan bin: Photosynthesis > photophosphorylation > ATP synthase complex > peripheral CF1 subcomplex > subunit epsilon
Identifier: 1.1.9.2.5
Parent bin: Photosynthesis > photophosphorylation > ATP synthase complex > peripheral CF1 subcomplex
